XMP biosynthesis via de novo pathway in Hydrogenothermus marinus

Class: Purine metabolism. Proteins placed by automatic annotation (unreviewed entries).

Sub-pathway: XMP from IMP
Step 1 of 1: IMP dehydrogenase (EC 1.1.1.205). Genes: guaB (CLV39_0589, A0A3M0BL30)
  IMP + NAD(+) + H2O = XMP + NADH + H(+) [RHEA:11708]
